RNA Polymerase II Transcription Initiation And Promoter Clearance

Organism: Mus musculus
Source: Reactome R-MMU-76042

Inferred computationally, by protein orthology, from the curated human pathway; names of forms and residue numbers follow that pathway's proteins.

Part of: RNA Polymerase II Transcription
Contains the pathways:
- RNA Polymerase II Transcription Initiation
- RNA Polymerase II Promoter Escape

References, PMID: 22982364

Steps:

Step 1: RNA Polymerase II Promoter Opening: First Transition
ATP + pol II closed pre-initiation complex -> ADP + Pi + pol II open pre-initiation complex
Location: nucleoplasm
Enzyme or catalyst: TFIIH, 3'-5' DNA helicase activity (active unit: ERCC3) (EC 5.6.2.4)
Where:
  pol II closed pre-initiation complex = complex of pol II promoter:TFIID:TFIIA:TFIIB:Pol II:TFIIF complex, TFIIH, TFIIE
  pol II promoter:TFIID:TFIIA:TFIIB:Pol II:TFIIF complex = complex of RNA Polymerase II (unphosphorylated):TFIIF complex, pol II promoter:TFIID:TFIIA:TFIIB complex
  RNA Polymerase II (unphosphorylated):TFIIF complex = complex of RNA Polymerase II holoenzyme complex (unphosphorylated), TFIIF
  RNA Polymerase II holoenzyme complex (unphosphorylated) = complex of POLR2D, POLR2L, POLR2G, POLR2A, POLR2E, POLR2I, POLR2J, POLR2F, POLR2B, POLR2H, POLR2K, POLR2C
  TFIIF = complex of GTF2F2, GTF2F1
  pol II promoter:TFIID:TFIIA:TFIIB complex = complex of TFIIA, GTF2B, pol II promoter:TFIID complex
  TFIIA = complex of GTF2A2, GTF2A1(275-376) (Gtf2a1), GTF2A1(1-274) (Gtf2a1)
  pol II promoter:TFIID complex = complex of TFIID, DNA containing RNA Polymerase II promoter
  TFIID = complex of TAF2, TAF1, TAF13, TAF15, TAF10, TAF12, TAF7,TAF7L, TAF4, TAF9B, TAF6, TAF11, TAF3, TAF4B, TAF9, TAF5, TAF8, TBP
  TAF7,TAF7L = any of TAF7, TAF7L
  TFIIH = complex of GTF2H1, GTF2H3, GTF2H5, GTF2H4, CAK, ERCC2, ERCC3, GTF2H2
  CAK = complex of CDK7, CCNH, MNAT1
  TFIIE = complex of GTF2E2, GTF2E1
  pol II open pre-initiation complex = complex of TFIIA, GTF2B, Open DNA -10 to +2 containing RNA Polymerase II promoter, TFIID, TFIIH, RNA Polymerase II (unphosphorylated):TFIIF complex, TFIIE
References, PMID: 10024882, 8946909, 8490964, 9405375, 7151173, 8156590, 10723029, 1310361
Follows, from another pathway: Formation of the closed pre-initiation complex (in RNA Polymerase II Transcription Pre-Initiation And Promoter Opening)
Leads on, in another pathway, to: Fall Back to Closed Pre-initiation Complex (in RNA Polymerase II Pre-transcription Events); NTP Binds Active Site of RNA Polymerase II (in RNA Polymerase II Transcription Initiation)

Participating genes (sub-pathways included) (47): Ccnh, Cdk7, Ercc2, Ercc3, Gtf2a1, Gtf2a2, Gtf2b, Gtf2e1, Gtf2e2, Gtf2f1, Gtf2f2, Gtf2h1, Gtf2h2, Gtf2h3, Gtf2h4, Gtf2h5, Mnat1, Polr2a, Polr2b, Polr2c, Polr2d, Polr2e, Polr2f, Polr2g, Polr2h, Polr2i, Polr2j, Polr2k, Polr2l, Taf1, Taf10, Taf11, Taf12, Taf13, Taf15, Taf2, Taf3, Taf4, Taf4b, Taf5, Taf6, Taf7, Taf7l, Taf8, Taf9, Taf9b, Tbp